Cysteine and methionine metabolism - Nelumbo nucifera (sacred lotus)
KEGG pathway nnu00270
Organism: Nelumbo nucifera (sacred lotus) (Eukaryotes > Plants > Eudicots > Lotus family)
Projected from a reference pathway through KEGG orthologs, so not all of it need apply to this organism.
Class: Metabolism > Amino acid metabolism

[Methionine salvage pathway (module M00034, complete in this genome)]
1) L-Methionine => S-Adenosyl-L-methionine. Orthophosphate + Diphosphate + S-Adenosyl-L-methionine <=> ATP + L-Methionine + H2O (R00177, EC 2.5.1.6). Catalysed by S-adenosylmethionine synthetase: 104586311, 104604526, SAM-2 (104607120), 104611256.
2) S-Adenosyl-L-methionine => S-Adenosylmethioninamine. S-Adenosyl-L-methionine + H+ <=> S-Adenosylmethioninamine + CO2 (R00178, EC 4.1.1.50). Catalysed by S-adenosylmethionine decarboxylase: 104596389, 104597810, 104600521, 104605387, 104612303, BUD2 (104613135).
3) S-Adenosylmethioninamine => 5'-Methylthioadenosine. S-Adenosylmethioninamine + Putrescine <=> 5'-Methylthioadenosine + Spermidine (R01920, EC 2.5.1.16). Catalysed by spermidine synthase: 104593236, SPDS3 (104600373), 104607898.
4) 5'-Methylthioadenosine => 5-Methylthio-D-ribose. 5'-Methylthioadenosine + H2O <=> Adenine + 5-Methylthio-D-ribose (R01401, EC 3.2.2.16). Catalysed by 5'-methylthioadenosine nucleosidase: 104605304.
5) 5-Methylthio-D-ribose => S-Methyl-5-thio-D-ribose 1-phosphate. ATP + 5-Methylthio-D-ribose <=> ADP + S-Methyl-5-thio-D-ribose 1-phosphate (R04143, EC 2.7.1.100). Catalysed by 5-methylthioribose kinase: MTK (104607365).
6) S-Methyl-5-thio-D-ribose 1-phosphate <=> S-Methyl-5-thio-D-ribulose 1-phosphate (R04420, EC 5.3.1.23). Catalysed by methylthioribose-1-phosphate isomerase: 104600518.
7) S-Methyl-5-thio-D-ribulose 1-phosphate => 2,3-Diketo-5-methylthiopentyl-1-phosphate. S-Methyl-5-thio-D-ribulose 1-phosphate <=> 2,3-Diketo-5-methylthiopentyl-1-phosphate + H2O (R07392, EC 4.2.1.109). Catalysed by methylthioribulose 1-phosphate dehydratase / enolase-phosphatase E1: 104588511, 104603392.
8) 2,3-Diketo-5-methylthiopentyl-1-phosphate => 2-Hydroxy-3-keto-5-methylthiopentenyl-1-phosphate. Reaction R07393. No gene is listed for this step.
9) 2-Hydroxy-3-keto-5-methylthiopentenyl-1-phosphate => 1,2-Dihydroxy-5-(methylthio)pent-1-en-3-one. Reaction R07394. No gene is listed for this step.
* Alternative to steps 8-9: 2,3-Diketo-5-methylthiopentyl-1-phosphate => 1,2-Dihydroxy-5-(methylthio)pent-1-en-3-one. 2,3-Diketo-5-methylthiopentyl-1-phosphate + H2O <=> 1,2-Dihydroxy-5-(methylthio)pent-1-en-3-one + Orthophosphate (R07395, EC 3.1.3.77). Catalysed by methylthioribulose 1-phosphate dehydratase / enolase-phosphatase E1: 104588511, 104603392.
10) 1,2-Dihydroxy-5-(methylthio)pent-1-en-3-one => 4-Methylthio-2-oxobutanoic acid. 1,2-Dihydroxy-5-(methylthio)pent-1-en-3-one + Oxygen <=> 4-Methylthio-2-oxobutanoic acid + Formate (R07364, EC 1.13.11.54). Catalysed by 1,2-dihydroxy-3-keto-5-methylthiopentene dioxygenase: ARD4 (104596617), 104596618.
11) 4-Methylthio-2-oxobutanoic acid => L-Methionine. 4-Methylthio-2-oxobutanoic acid + L-Glutamate <=> L-Methionine + 2-Oxoglutarate (R07396, EC 2.6.1.5). Catalysed by tyrosine aminotransferase: 104592560, 104599456, 104599457, 104608160. Alternatively: L-Glutamine + 4-Methylthio-2-oxobutanoic acid <=> 2-Oxoglutaramate + L-Methionine (R12507, EC 2.6.1.117). Catalysed by L-glutamine---4-(methylsulfanyl)-2-oxobutanoate aminotransferase: 104608496.

[Methionine biosynthesis, aspartate => homoserine => methionine (module M00017, complete in this genome)]
1) L-Aspartate => 4-Phospho-L-aspartate. ATP + L-Aspartate <=> ADP + 4-Phospho-L-aspartate (R00480, EC 2.7.2.4). Catalysed by aspartate kinase: 104592765; bifunctional aspartokinase / homoserine dehydrogenase 1: 104603257, 104609119.
2) 4-Phospho-L-aspartate => L-Aspartate 4-semialdehyde. L-Aspartate 4-semialdehyde + Orthophosphate + NADP+ <=> 4-Phospho-L-aspartate + NADPH + H+ (R02291, EC 1.2.1.11). Catalysed by aspartate-semialdehyde dehydrogenase: 104611043, 104611656.
3) L-Aspartate 4-semialdehyde <=> L-Homoserine. L-Homoserine + NAD+ <=> L-Aspartate 4-semialdehyde + NADH + H+ (R01773, EC 1.1.1.3). Catalysed by bifunctional aspartokinase / homoserine dehydrogenase 1: 104603257, 104609119. Alternatively: L-Homoserine + NADP+ <=> L-Aspartate 4-semialdehyde + NADPH + H+ (R01775, EC 1.1.1.3). Catalysed by bifunctional aspartokinase / homoserine dehydrogenase 1: 104603257, 104609119.
4) L-Homoserine <=> O-Succinyl-L-homoserine. Reaction R01777. No gene is listed for this step.
5) O-Succinyl-L-homoserine => L-Cystathionine. Reaction R03260. No gene is listed for this step.
6) From the product of step 3: L-Homoserine => O-Phospho-L-homoserine. ATP + L-Homoserine <=> ADP + O-Phospho-L-homoserine (R01771, EC 2.7.1.39). Catalysed by homoserine kinase: 104585877, HSK (104589962).
7) O-Phospho-L-homoserine => L-Cystathionine. O-Phospho-L-homoserine + L-Cysteine <=> L-Cystathionine + Orthophosphate (R13363, EC 2.5.1.160). Catalysed by plant cystathionine gamma-synthase: MTO1 (104598107).
8) L-Cystathionine => L-Homocysteine. L-Cystathionine + H2O <=> L-Homocysteine + Ammonia + Pyruvate (R01286, EC 4.4.1.13). Catalysed by cysteine-S-conjugate beta-lyase: 104606033, 104611306.
9) L-Homocysteine => L-Methionine. 5-Methyltetrahydropteroyltri-L-glutamate + L-Homocysteine <=> Tetrahydropteroyltri-L-glutamate + L-Methionine (R04405, EC 2.1.1.14). Catalysed by 5-methyltetrahydropteroyltriglutamate--homocysteine methyltransferase: 104586745, 104590884, 104604132.

[Ethylene biosynthesis, methionine => ethylene (module M00368, complete in this genome)]
1) L-Methionine => S-Adenosyl-L-methionine. Reaction R00177 (104586311, 104604526, SAM-2, 104611256), as in step 1 of module M00034.
2) S-Adenosyl-L-methionine => 1-Aminocyclopropane-1-carboxylate. S-Adenosyl-L-methionine <=> 1-Aminocyclopropane-1-carboxylate + 5'-Methylthioadenosine (R00179, EC 4.4.1.14). Catalysed by 1-aminocyclopropane-1-carboxylate synthase: 104591223, 104600772, 104604621, 104609198; 1-aminocyclopropane-1-carboxylate synthase 1/2/6: 104600214, 104613052.
3) 1-Aminocyclopropane-1-carboxylate => Ethylene. 1-Aminocyclopropane-1-carboxylate + Ascorbate + Oxygen <=> Ethylene + Cyanide ion + Dehydroascorbate + CO2 + 2 H2O (R07214, EC 1.14.17.4). Catalysed by aminocyclopropanecarboxylate oxidase: 104586595, 104594112, 104600753, 104605834, 104606504, 104606667.

[Cysteine biosynthesis, serine => cysteine (module M00021, complete in this genome)]
1) L-Serine <=> O-Acetyl-L-serine. L-Serine + Acetyl-CoA <=> O-Acetyl-L-serine + CoA (R00586, EC 2.3.1.30). Catalysed by serine O-acetyltransferase: 104600763, 104603749, 104604403, 104606605.
2) O-Acetyl-L-serine + Hydrogen sulfide => L-Cysteine. O-Acetyl-L-serine + Hydrogen sulfide <=> L-Cysteine + Acetate (R00897, EC 2.5.1.47). Catalysed by cysteine synthase: 104586991, 104594239, 104596538, 104611726; L-3-cyanoalanine synthase/ cysteine synthase: CYSC1 (104610634).

[Methionine degradation (module M00035, partly present)]
1) L-Methionine => S-Adenosyl-L-methionine. Reaction R00177 (104586311, 104604526, SAM-2, 104611256), as in step 1 of module M00034.
2) S-Adenosyl-L-methionine => S-Adenosyl-L-homocysteine. S-Adenosyl-L-methionine + DNA cytosine <=> S-Adenosyl-L-homocysteine + 5-Methylcytosine in DNA (R04858, EC 2.1.1.37). Catalysed by DNA (cytosine-5)-methyltransferase 1: 104587298, 104587462, 104610177; DNA (cytosine-5)-methyltransferase 3: 104599005.
3) S-Adenosyl-L-homocysteine => L-Homocysteine. S-Adenosyl-L-homocysteine + H2O <=> Adenosine + L-Homocysteine (R00192, EC 3.13.2.1). Catalysed by adenosylhomocysteinase: 104590561, 104594645, 104605109.
4) L-Serine + L-Homocysteine => L-Cystathionine. Reaction R01290. No gene is listed for this step.

[Further reactions]
* L-Methionine => Methanethiol. L-Methionine + H2O <=> Methanethiol + Ammonia + 2-Oxobutanoate (R00654, EC 4.4.1.11). Catalysed by methionine-gamma-lyase: MGL (104593448).
* L-Methionine => 4-Methylthio-2-oxobutanoic acid. L-Methionine + Indolepyruvate <=> 4-Methylthio-2-oxobutanoic acid + L-Tryptophan (R12055, EC 2.6.1.-). Catalysed by aromatic aminotransferase: 104595268.
* S-Adenosyl-L-methionine => Nicotianamine + 5'-Methylthioadenosine. 3 S-Adenosyl-L-methionine <=> 3 5'-Methylthioadenosine + Nicotianamine (R00075, EC 2.5.1.43). Catalysed by nicotianamine synthase: 104598782, 104605079.
* 1,2-Dihydroxy-5-(methylthio)pent-1-en-3-one => 3-(Methylthio)propanoate. 1,2-Dihydroxy-5-(methylthio)pent-1-en-3-one + Oxygen <=> 3-(Methylthio)propanoate + Formate + CO (R07363, EC 1.13.11.53). Catalysed by 1,2-dihydroxy-3-keto-5-methylthiopentene dioxygenase: ARD4, 104596618.
* L-Homocysteine => L-Methionine. S-Methyl-L-methionine + L-Homocysteine <=> 2 L-Methionine (R11063, EC 2.1.1.10). Catalysed by homocysteine S-methyltransferase: 104596590, 104596905, 104598641, 104601878, 104602967.
* 2-Oxobutanoate <=> (S)-2-Aminobutanoate. (S)-2-Aminobutanoate + 2-Oxoglutarate <=> 2-Oxobutanoate + L-Glutamate (R10991, EC 2.6.1.42). Catalysed by branched-chain amino acid aminotransferase: 104589134, 104607281, 104613172.
* (S)-2-Aminobutanoate => gamma-L-Glutamyl-L-2-aminobutyrate. ATP + L-Glutamate + (S)-2-Aminobutanoate <=> ADP + Orthophosphate + gamma-L-Glutamyl-L-2-aminobutyrate (R10993, EC 6.3.2.2). Catalysed by glutamate---cysteine ligase: 104596079.
* gamma-L-Glutamyl-L-2-aminobutyrate => Ophthalmate. ATP + gamma-L-Glutamyl-L-2-aminobutyrate + Glycine <=> ADP + Orthophosphate + Ophthalmate (R10994, EC 6.3.2.3). Catalysed by glutathione synthase: 104590779, 104596385, 104596386.
* 2-Oxobutanoate <=> (S)-2-Aminobutanoate. L-Alanine + 2-Oxobutanoate <=> Pyruvate + (S)-2-Aminobutanoate (R10992, EC 2.6.1.44). Catalysed by alanine-glyoxylate transaminase / (R)-3-amino-2-methylpropionate-pyruvate transaminase: 104597224, 104602481, AGT2 (104605885).
* L-Cysteine <=> Pyruvate. L-Cysteine + H2O <=> Hydrogen sulfide + Pyruvate + Ammonia (R00782, EC 4.4.1.13, 4.4.1.28). Catalysed by cysteine-S-conjugate beta-lyase: 104606033, 104611306; L-cysteine desulfhydrase: 104586046, 104607171.
* 3-Sulfino-L-alanine => 3-Sulfinylpyruvate. 3-Sulfino-L-alanine + 2-Oxoglutarate <=> 3-Sulfinylpyruvate + L-Glutamate (R02619, EC 2.6.1.1). Catalysed by aspartate aminotransferase, chloroplastic: ASP5 (104589052); aspartate aminotransferase, cytoplasmic: 104592600, 104595171; aspartate aminotransferase, mitochondrial: 104589736, 104597204, 104602468.
* Mercaptopyruvate => 3-Mercaptolactate. 3-Mercaptolactate + NAD+ <=> Mercaptopyruvate + NADH + H+ (R03104, EC 1.1.1.27). Catalysed by L-lactate dehydrogenase: 104598553, 104598555, 109114717.
* Mercaptopyruvate => Pyruvate. Mercaptopyruvate + Thioredoxin <=> Hydrogen sulfide + Pyruvate + Thioredoxin disulfide (R03105, EC 2.8.1.2). Catalysed by thiosulfate/3-mercaptopyruvate sulfurtransferase: 104587862.
* L-Cysteine <=> Mercaptopyruvate. L-Cysteine + 2-Oxoglutarate <=> Mercaptopyruvate + Glutamate (R00896, EC 2.6.1.1). Catalysed by aspartate aminotransferase, chloroplastic: ASP5; aspartate aminotransferase, cytoplasmic: 104592600, 104595171; aspartate aminotransferase, mitochondrial: 104589736, 104597204, 104602468.
* L-Cysteate <=> 3-Sulfopyruvate. L-Cysteate + 2-Oxoglutarate <=> 3-Sulfopyruvate + L-Glutamate (R02433, EC 2.6.1.1). Catalysed by aspartate aminotransferase, chloroplastic: ASP5; aspartate aminotransferase, cytoplasmic: 104592600, 104595171; aspartate aminotransferase, mitochondrial: 104589736, 104597204, 104602468.
* D-Cysteine => Pyruvate. D-Cysteine + H2O <=> Hydrogen sulfide + Ammonia + Pyruvate (R01874, EC 4.4.1.15). Catalysed by D-cysteine desulfhydrase: 104593017, D-CDES (104611027).
* L-Cystine => Thiocysteine. L-Cystine + H2O <=> Pyruvate + Ammonia + Thiocysteine (R02408, EC 4.4.1.13). Catalysed by cysteine-S-conjugate beta-lyase: 104606033, 104611306.
* O-Phospho-L-serine <=> 3-Phosphonooxypyruvate. O-Phospho-L-serine + 2-Oxoglutarate <=> 3-Phosphonooxypyruvate + L-Glutamate (R04173, EC 2.6.1.52). Catalysed by phosphoserine aminotransferase: 104604143.
* 3-Phosphonooxypyruvate <=> 3-Phospho-D-glycerate. 3-Phospho-D-glycerate + NAD+ <=> 3-Phosphonooxypyruvate + NADH + H+ (R01513, EC 1.1.1.95). Catalysed by D-3-phosphoglycerate dehydrogenase / 2-oxoglutarate reductase: 104588138, 104603133, 104607170.
* O-Phospho-L-serine => L-Cysteine. O-Phospho-L-serine + Hydrogen sulfide <=> L-Cysteine + Orthophosphate (R07274, EC 2.5.1.47). Catalysed by cysteine synthase: 104586991, 104594239, 104596538, 104611726.
* O-Acetyl-L-serine => S-Sulfo-L-cysteine. O-Acetyl-L-serine + Thiosulfate <=> S-Sulfo-L-cysteine + Acetate (R03132, EC 2.5.1.144). Catalysed by S-sulfo-L-cysteine synthase (O-acetyl-L-serine-dependent): 104587849.
* (2R)-3-Sulfolactate <=> 3-Sulfopyruvate. (2R)-3-Sulfolactate + NAD+ <=> 3-Sulfopyruvate + NADH + H+ (R07136, EC 1.1.1.37). Catalysed by malate dehydrogenase: 104600872, 104602371, 104610015; malate dehydrogenase: 104605538, 104607582, MDH (104610142), 104612123, 104613084.

[Modules complete in this genome]
* Cysteine biosynthesis, serine => cysteine (M00021)
* Ethylene biosynthesis, methionine => ethylene (M00368)
* Methionine salvage pathway (M00034)
* Methionine biosynthesis, aspartate => homoserine => methionine (M00017)
